Organism: Actinobacillus suis ATCC 33415, genome GCF_000739435.1 (Gammaproteobacteria); 1 of 2 orthologous groups of one pathway present.

- AsnA, Asparagine synthetase A (COG2502; EC 6.3.1.1): ASU1_RS08375 (WP_014992314.1, 330 aa)
  L-aspartate + NH4(+) + ATP = L-asparagine + AMP + diphosphate + H(+)
Not found in this genome: AsnB (COG0367)

Pathway or system: Asparagine biosynthesis.
